Organism: Weeksella virosa DSM 16922, genome GCF_000189415.1 (Bacteroidota); 1 of 6 orthologous groups of one pathway present.

- GltB2, Glutamate synthase domain 2 (COG0069; EC 1.4.1.13): WEEVI_RS08725 (WP_013598779.1, 525 aa)
  2 L-glutamate + NADP(+) = L-glutamine + 2-oxoglutarate + NADPH + H(+)
Not found in this genome: GdhA (COG0334), GlnA (COG0174), GltB1 (COG0067), GltB3 (COG0070), GltD (COG0493)

Pathway or system: Glutamine biosynthesis.
